LARS1: predicted functional interactions
Reactome functional interaction network. Organism: Homo sapiens.

LARS1 has a predicted functional interaction (classifier score) with AARS1 (0.91), CARS1 (0.91), EEF1A1 (0.93), EEF1G (0.96), EEF2 (0.88), GARS1 (0.93), LARS2 (0.91), MAT2A (0.89), NARS1 (0.97), PABPC4 (0.93), PARS2 (0.91), PIH1D1 (0.89), PRMT1 (0.89), RPL12 (0.88), RPL7 (0.88), RPLP0 (0.88), RPS13 (0.93), RPS15A (0.88), RPS16 (0.93), RPS27 (0.89), RPS28 (0.89), RPS3 (0.93), RPS6 (0.93), RRAGD (0.89), TARS3 (0.96), VARS1 (0.98), YARS1 (0.91).